Organism: Cucumis sativus
Source: PlantRegMap
Method: promoter scan with the factor's binding motif, no further support

Genes with the motif in their promoter (713):
Cucsa.067160, Cucsa.120730, Cucsa.175910, Cucsa.332450, Cucsa.088700, Cucsa.353110, Cucsa.173540, Cucsa.303720, Cucsa.302650, Cucsa.365670, Cucsa.172930, Cucsa.223440, Cucsa.104090, Cucsa.113210, Cucsa.062000, Cucsa.251670, Cucsa.365500, Cucsa.178790, Cucsa.138890, Cucsa.055310, Cucsa.237230, Cucsa.130260, Cucsa.034790, Cucsa.111780, Cucsa.149830,
Cucsa.119390, Cucsa.176270, Cucsa.372110, Cucsa.319580, Cucsa.182140, Cucsa.018410, Cucsa.359880, Cucsa.277150, Cucsa.219480, Cucsa.364480, Cucsa.352590, Cucsa.165090, Cucsa.129070, Cucsa.130530, Cucsa.205220, Cucsa.239360, Cucsa.232880, Cucsa.036090, Cucsa.077180, Cucsa.327740, Cucsa.076240, Cucsa.310400, Cucsa.201180, Cucsa.084350, Cucsa.085300,
Cucsa.213500, Cucsa.126620, Cucsa.205720, Cucsa.031910, Cucsa.104590, Cucsa.284380, Cucsa.339800, Cucsa.135670, Cucsa.085580, Cucsa.176550, Cucsa.177140, Cucsa.379740, Cucsa.042540, Cucsa.100930, Cucsa.106710, Cucsa.011910, Cucsa.342180, Cucsa.046540, Cucsa.263470, Cucsa.121410, Cucsa.256640, Cucsa.144380, Cucsa.207290, Cucsa.312220, Cucsa.267260,
Cucsa.162850, Cucsa.199850, Cucsa.385030, Cucsa.194400, Cucsa.316900, Cucsa.394410, Cucsa.283550, Cucsa.310940, Cucsa.111910, Cucsa.129310, Cucsa.194180, Cucsa.006180, Cucsa.338690, Cucsa.277160, Cucsa.114240, Cucsa.363680, Cucsa.196480, Cucsa.257760, Cucsa.302560, Cucsa.322290, Cucsa.165040, Cucsa.197770, Cucsa.321000, Cucsa.322200, Cucsa.091350,
Cucsa.045020, Cucsa.050010, Cucsa.283250, Cucsa.206830, Cucsa.103460, Cucsa.152870, Cucsa.170030, Cucsa.378990, Cucsa.195060, Cucsa.124820, Cucsa.205650, Cucsa.312170, Cucsa.182660, Cucsa.054220, Cucsa.284040, Cucsa.109440, Cucsa.079020, Cucsa.024100, Cucsa.304110, Cucsa.241010, Cucsa.166420, Cucsa.099570, Cucsa.207370, Cucsa.313820, Cucsa.074670,
Cucsa.219520, Cucsa.201130, Cucsa.148240, Cucsa.193970, Cucsa.042250, Cucsa.160170, Cucsa.044150, Cucsa.380640, Cucsa.010760, Cucsa.097920, Cucsa.078380, Cucsa.159080, Cucsa.194210, Cucsa.281460, Cucsa.060100, Cucsa.252580, Cucsa.299620, Cucsa.375300, Cucsa.161840, Cucsa.245360, Cucsa.320390, Cucsa.137630, Cucsa.238260, Cucsa.341720, Cucsa.074210,
Cucsa.364670, Cucsa.313740, Cucsa.275810, Cucsa.200370, Cucsa.237370, Cucsa.378520, Cucsa.105620, Cucsa.239670, Cucsa.005310, Cucsa.338290, Cucsa.286300, Cucsa.307090, Cucsa.337530, Cucsa.340040, Cucsa.285170, Cucsa.286460, Cucsa.184350, Cucsa.340270, Cucsa.237830, Cucsa.302440, Cucsa.158170, Cucsa.342360, Cucsa.048190, Cucsa.397360, Cucsa.034400,
Cucsa.129630, Cucsa.307080, Cucsa.136350, Cucsa.250230, Cucsa.160490, Cucsa.063630, Cucsa.199880, Cucsa.338370, Cucsa.195640, Cucsa.392000, Cucsa.115190, Cucsa.062090, Cucsa.075500, Cucsa.124230, Cucsa.108700, Cucsa.249970, Cucsa.126250, Cucsa.251070, Cucsa.087800, Cucsa.254420, Cucsa.395420, Cucsa.358660, Cucsa.066360, Cucsa.023740, Cucsa.356480,
Cucsa.109450, Cucsa.041890, Cucsa.219690, Cucsa.173510, Cucsa.095270, Cucsa.318830, Cucsa.327680, Cucsa.075730, Cucsa.122990, Cucsa.319410, Cucsa.377650, Cucsa.202550, Cucsa.123310, Cucsa.148310, Cucsa.043110, Cucsa.113950, Cucsa.226880, Cucsa.385080, Cucsa.142890, Cucsa.204400, Cucsa.143320, Cucsa.316120, Cucsa.100730, Cucsa.196340, Cucsa.139380,
Cucsa.134330, Cucsa.395990, Cucsa.253800, Cucsa.130360, Cucsa.242360, Cucsa.038530, Cucsa.241980, Cucsa.339890, Cucsa.302720, Cucsa.161870, Cucsa.307480, Cucsa.113750, Cucsa.153210, Cucsa.111630, Cucsa.178800, Cucsa.099300, Cucsa.102480, Cucsa.174130, Cucsa.120740, Cucsa.241510, Cucsa.185420, Cucsa.134880, Cucsa.112470, Cucsa.165360, Cucsa.118580,
Cucsa.397230, Cucsa.032080, Cucsa.296010, Cucsa.011450, Cucsa.319570, Cucsa.378800, Cucsa.201110, Cucsa.314030, Cucsa.280580, Cucsa.200340, Cucsa.352920, Cucsa.193350, Cucsa.310200, Cucsa.271330, Cucsa.234150, Cucsa.186190, Cucsa.186160, Cucsa.032250, Cucsa.027400, Cucsa.361050, Cucsa.328110, Cucsa.337340, Cucsa.218910, Cucsa.136660, Cucsa.196960,
Cucsa.118980, Cucsa.384940, Cucsa.049990, Cucsa.337710, Cucsa.205100, Cucsa.141550, Cucsa.352670, Cucsa.303830, Cucsa.078410, Cucsa.320670, Cucsa.114190, Cucsa.096290, Cucsa.251180, Cucsa.195800, Cucsa.072860, Cucsa.218440, Cucsa.210180, Cucsa.288580, Cucsa.112670, Cucsa.031740, Cucsa.104740, Cucsa.037120, Cucsa.312610, Cucsa.228420, Cucsa.234290,
Cucsa.123170, Cucsa.314010, Cucsa.259140, Cucsa.355710, Cucsa.134470, Cucsa.178890, Cucsa.250890, Cucsa.282930, Cucsa.105850, Cucsa.147030, Cucsa.234370, Cucsa.224250, Cucsa.043960, Cucsa.369220, Cucsa.267090, Cucsa.340960, Cucsa.113350, Cucsa.074640, Cucsa.108630, Cucsa.160590, Cucsa.273530, Cucsa.059160, Cucsa.157370, Cucsa.385710, Cucsa.075380,
Cucsa.002990, Cucsa.167410, Cucsa.299740, Cucsa.157890, Cucsa.047980, Cucsa.292610, Cucsa.038770, Cucsa.320580, Cucsa.052140, Cucsa.283560, Cucsa.165080, Cucsa.059150, Cucsa.042290, Cucsa.228010, Cucsa.095050, Cucsa.090340, Cucsa.319660, Cucsa.148140, Cucsa.247050, Cucsa.148620, Cucsa.127410, Cucsa.328160, Cucsa.147080, Cucsa.360280, Cucsa.132700,
Cucsa.042720, Cucsa.075390, Cucsa.102720, Cucsa.044140, Cucsa.363380, Cucsa.092100, Cucsa.134650, Cucsa.006330, Cucsa.160520, Cucsa.285150, Cucsa.355610, Cucsa.033930, Cucsa.101240, Cucsa.058890, Cucsa.112970, Cucsa.033640, Cucsa.267280, Cucsa.375330, Cucsa.099800, Cucsa.122040, Cucsa.397910, Cucsa.118620, Cucsa.124120, Cucsa.126980, Cucsa.323300,
Cucsa.258100, Cucsa.167390, Cucsa.001610, Cucsa.051690, Cucsa.148370, Cucsa.321810, Cucsa.246330, Cucsa.111930, Cucsa.280730, Cucsa.394190, Cucsa.384740, Cucsa.322580, Cucsa.094170, Cucsa.169320, Cucsa.103260, Cucsa.034380, Cucsa.258340, Cucsa.165810, Cucsa.003430, Cucsa.341630, Cucsa.034630, Cucsa.362170, Cucsa.161820, Cucsa.219270, Cucsa.219070,
Cucsa.043720, Cucsa.161330, Cucsa.242840, Cucsa.131910, Cucsa.054090, Cucsa.045900, Cucsa.101150, Cucsa.133050, Cucsa.379710, Cucsa.036150, Cucsa.112680, Cucsa.286510, Cucsa.125990, Cucsa.114260, Cucsa.172250, Cucsa.348630, Cucsa.217990, Cucsa.054130, Cucsa.031440, Cucsa.312590, Cucsa.097270, Cucsa.093840, Cucsa.017770, Cucsa.059990, Cucsa.232310,
Cucsa.359920, Cucsa.368930, Cucsa.041880, Cucsa.252660, Cucsa.278240.2, Cucsa.116670, Cucsa.219870, Cucsa.257830, Cucsa.253430, Cucsa.161170, Cucsa.058380, Cucsa.212600, Cucsa.116400, Cucsa.012160, Cucsa.044880, Cucsa.149130, Cucsa.074220, Cucsa.129400, Cucsa.126310, Cucsa.197340, Cucsa.147060, Cucsa.240460, Cucsa.004580, Cucsa.334310, Cucsa.303060,
Cucsa.313240, Cucsa.143800, Cucsa.218570, Cucsa.131230, Cucsa.067320, Cucsa.042620, Cucsa.163570, Cucsa.195010, Cucsa.254600, Cucsa.046650, Cucsa.215330, Cucsa.135210, Cucsa.248890, Cucsa.066300, Cucsa.092420, Cucsa.129530, Cucsa.395630, Cucsa.121670, Cucsa.266290, Cucsa.121750, Cucsa.370350, Cucsa.322680, Cucsa.353160, Cucsa.155990, Cucsa.260220,
Cucsa.261760, Cucsa.099820, Cucsa.020790, Cucsa.281590, Cucsa.002560, Cucsa.238020, Cucsa.291550, Cucsa.185380, Cucsa.105580, Cucsa.250610, Cucsa.202330, Cucsa.239350, Cucsa.011260, Cucsa.252970, Cucsa.124550, Cucsa.077370, Cucsa.095540, Cucsa.163290, Cucsa.266110, Cucsa.256350, Cucsa.337950, Cucsa.255890, Cucsa.101480, Cucsa.000250, Cucsa.130620,
Cucsa.017050, Cucsa.170090, Cucsa.332040, Cucsa.101870, Cucsa.300630, Cucsa.364720, Cucsa.086710, Cucsa.043240, Cucsa.150060, Cucsa.175470, Cucsa.066190, Cucsa.331840, Cucsa.104920, Cucsa.365130, Cucsa.176020, Cucsa.275390, Cucsa.362140, Cucsa.198080, Cucsa.342580, Cucsa.398010, Cucsa.095240, Cucsa.284430, Cucsa.357480, Cucsa.321880, Cucsa.257870,
Cucsa.259920, Cucsa.113240, Cucsa.232440, Cucsa.254710, Cucsa.161510, Cucsa.285200, Cucsa.047810, Cucsa.350730, Cucsa.359420, Cucsa.366180, Cucsa.256130, Cucsa.284560, Cucsa.100020, Cucsa.031280, Cucsa.257160, Cucsa.098350, Cucsa.123110, Cucsa.048330, Cucsa.308890, Cucsa.088020, Cucsa.199980, Cucsa.093930, Cucsa.301930, Cucsa.044400, Cucsa.146580,
Cucsa.348780, Cucsa.136450, Cucsa.273350, Cucsa.306860, Cucsa.341120, Cucsa.256990, Cucsa.175530, Cucsa.165600, Cucsa.016460, Cucsa.055340, Cucsa.212250, Cucsa.118790, Cucsa.157300, Cucsa.176030, Cucsa.181010, Cucsa.132310, Cucsa.394150, Cucsa.394290, Cucsa.261690, Cucsa.394400, Cucsa.048730, Cucsa.356180, Cucsa.218560, Cucsa.172190, Cucsa.378410,
Cucsa.338380, Cucsa.109620, Cucsa.120980, Cucsa.201390, Cucsa.139550, Cucsa.156620, Cucsa.076050, Cucsa.397660, Cucsa.341390, Cucsa.103660, Cucsa.088610, Cucsa.099520, Cucsa.320130, Cucsa.280330, Cucsa.310520, Cucsa.322120, Cucsa.095350, Cucsa.241990, Cucsa.142130, Cucsa.341000, Cucsa.111240, Cucsa.317610, Cucsa.088110, Cucsa.038520, Cucsa.135630,
Cucsa.161420, Cucsa.340780, Cucsa.155220, Cucsa.161960, Cucsa.274690, Cucsa.067660, Cucsa.352930, Cucsa.285160, Cucsa.123260, Cucsa.042630, Cucsa.353140, Cucsa.054670, Cucsa.065220, Cucsa.193030, Cucsa.258700, Cucsa.096690, Cucsa.205350, Cucsa.174430, Cucsa.053410, Cucsa.386730, Cucsa.120940, Cucsa.198830, Cucsa.365710, Cucsa.311170, Cucsa.132110,
Cucsa.132910, Cucsa.352240, Cucsa.368500, Cucsa.176430, Cucsa.058150, Cucsa.219980, Cucsa.059900, Cucsa.142710, Cucsa.240800, Cucsa.380600, Cucsa.201710, Cucsa.135180, Cucsa.140310, Cucsa.252820, Cucsa.133500, Cucsa.280150, Cucsa.166280, Cucsa.272210, Cucsa.112020, Cucsa.197130, Cucsa.131250, Cucsa.056140, Cucsa.123960, Cucsa.065480, Cucsa.102000,
Cucsa.220370, Cucsa.253880, Cucsa.194110, Cucsa.139110, Cucsa.239170, Cucsa.184410, Cucsa.126710, Cucsa.341790, Cucsa.058580, Cucsa.058530, Cucsa.263930, Cucsa.308550, Cucsa.337820, Cucsa.289080, Cucsa.385000, Cucsa.307540, Cucsa.311160, Cucsa.164870, Cucsa.058910, Cucsa.312450, Cucsa.259440, Cucsa.134780, Cucsa.176740, Cucsa.385610, Cucsa.139740,
Cucsa.041580, Cucsa.135250, Cucsa.251390, Cucsa.321830, Cucsa.308080, Cucsa.283630, Cucsa.348760, Cucsa.221820, Cucsa.356230, Cucsa.149240, Cucsa.311210, Cucsa.213060, Cucsa.128220, Cucsa.133140, Cucsa.065410, Cucsa.003860, Cucsa.011530, Cucsa.374100, Cucsa.004220, Cucsa.058340, Cucsa.098530, Cucsa.310430, Cucsa.033950, Cucsa.114360, Cucsa.313440,
Cucsa.089360, Cucsa.374710, Cucsa.282920, Cucsa.079670, Cucsa.251910, Cucsa.366620, Cucsa.195040, Cucsa.098280, Cucsa.054160, Cucsa.114290, Cucsa.280860, Cucsa.301710, Cucsa.169590

Regulon: Cucsa.112090 targets
